Glycolysis in Mycolicibacterium frederiksbergense

Class: Carbohydrate degradation. Proteins placed by automatic annotation (unreviewed entries).

Sub-pathway: D-glyceraldehyde 3-phosphate and glycerone phosphate from D-glucose
Step 2 of 4: glucose-6-phosphate isomerase (EC 5.3.1.9). Genes: pgi (EXE63_21040, A0A6H0S9I8)
  alpha-D-glucose 6-phosphate = beta-D-fructose 6-phosphate [RHEA:11816]
Step 3 of 4: 6-phosphofructokinase (EC 2.7.1.11); tagatose-6-phosphate kinase (EC 2.7.1.144). Genes: pfkA (EXE63_04210, A0A6H0RYL8)
  beta-D-fructose 6-phosphate + ATP = beta-D-fructose 1,6-bisphosphate + ADP + H(+) [RHEA:16109]
  D-tagatofuranose 6-phosphate + ATP = D-tagatofuranose 1,6-bisphosphate + ADP + H(+) [RHEA:12420]
Step 4 of 4: fructose-bisphosphate aldolase (EC 4.1.2.13). Genes: fbaA (EXE63_11600, A0A6H0S602), fbaA (EXE63_15380, A0A6H0S6N4)
  beta-D-fructose 1,6-bisphosphate = D-glyceraldehyde 3-phosphate + dihydroxyacetone phosphate [RHEA:14729]

Sub-pathway: D-glyceraldehyde 3-phosphate from glycerone phosphate
Step 1 of 1: triose-phosphate isomerase (EC 5.3.1.1). Genes: tpiA (EXE63_30700, A0A6H0SAW8)
  D-glyceraldehyde 3-phosphate = dihydroxyacetone phosphate [RHEA:18585]

Sub-pathway: pyruvate from D-glyceraldehyde 3-phosphate
Step 2 of 5: phosphoglycerate kinase (EC 2.7.2.3). Genes: pgk (EXE63_30705, A0A6H0SB62)
  (2R)-3-phosphoglycerate + ATP = (2R)-3-phospho-glyceroyl phosphate + ADP [RHEA:14801]
Step 3 of 5: phosphoglycerate mutase (2,3-diphosphoglycerate-dependent) (EC 5.4.2.11); phosphoglycerate mutase (2,3-diphosphoglycerate-independent) (EC 5.4.2.12). Genes: gpmA (EXE63_02940, A0A6H0S0Y5), gpmA (EXE63_10795, A0A6H0S2A4)
  (2R)-2-phosphoglycerate = (2R)-3-phosphoglycerate [RHEA:15901]
Step 4 of 5: phosphopyruvate hydratase (EC 4.2.1.11). Genes: eno (EXE63_21545, A0A6H0S7D7)
  (2R)-2-phosphoglycerate = phosphoenolpyruvate + H2O [RHEA:10164]
Step 5 of 5: pyruvate kinase (EC 2.7.1.40). Genes: pyk (EXE63_27145, A0A6H0SAG0)
  pyruvate + ATP = phosphoenolpyruvate + ADP + H(+) [RHEA:18157]

Not placed at a step:
Other members. Genes: EXE63_25635 (A0A6H0SC49)
